Brachyspira pilosicoli ZH1244

Carbohydrate-active enzymes of this genome, by CAZy family (locus or protein name [GenBank protein]).
Taxonomy ID: 52584
Lineage: cellular organisms; Bacteria; Pseudomonadati; Spirochaetota; Spirochaetia; Brachyspirales; Brachyspiraceae; Brachyspira
Glycoside Hydrolases (GH) in 25 proteins; GlycosylTransferases (GT) in 37 proteins; Carbohydrate Esterases (CE) in 3 proteins; Carbohydrate-Binding Modules (CBM) in 4 proteins

GH1
  NEI00_07220 [WIH82794.1]
  NEI00_06440 [WIH82644.1]
GH2
  NEI00_01865 [WIH83942.1]
GH3
  NEI00_11135 [WIH83546.1]
  NEI00_11130 [WIH83545.1]
GH4
  NEI00_01705 [WIH83911.1]
  NEI00_06435 [WIH82643.1]
  NEI00_01715 [WIH83913.1]
GH13
  NEI00_00225 [WIH83623.1]
GH19
  NEI00_08305 [WIH83002.1]
GH23
  NEI00_04255 [WIH84405.1]
  NEI00_02250 [WIH84015.1]
  NEI00_04670 [WIH84487.1]
GH23+CBM50+CBM50
  NEI00_00390 [WIH83654.1]
GH29
  NEI00_01025 [WIH83778.1]
GH31
  NEI00_08720 [WIH83082.1]
GH32
  NEI00_09560 [WIH83241.1]
GH33
  NEI00_04515 [WIH84456.1]
  NEI00_09740 [WIH83273.1]
GH36
  NEI00_01605 [WIH83891.1]
GH57
  NEI00_00775 [WIH83730.1]
  NEI00_01730 [WIH83916.1]
  NEI00_07435 [WIH82835.1]
GH170
  NEI00_06455 [WIH82647.1]
GHnc
  NEI00_01460 [WIH83862.1]
GT2
  NEI00_06250 [WIH82606.1]
  NEI00_01480 [WIH83866.1]
  NEI00_04710 [WIH84495.1]
  NEI00_00065 [WIH83591.1]
  NEI00_03520 [WIH84265.1]
  NEI00_05780 [WIH82512.1]
  NEI00_08110 [WIH82963.1]
  NEI00_07705 [WIH82886.1]
  NEI00_08115 [WIH82964.1]
GT2+GT2
  NEI00_05895 [WIH82535.1]
GT4
  NEI00_04415 [WIH84436.1]
GT5
  NEI00_04570 (GlgA) [WIH84467.1]
  NEI00_00405 [WIH83657.1]
GT8
  NEI00_05435 [WIH84638.1]
  NEI00_08960 [WIH83129.1]
GT9
  NEI00_00620 [WIH83699.1]
  NEI00_10985 [WIH83516.1]
  NEI00_02360 [WIH84037.1]
GT11
  NEI00_08210 [WIH82983.1]
  NEI00_08225 [WIH82986.1]
  NEI00_03155 [WIH84192.1]
GT14
  NEI00_00130 [WIH83604.1]
  NEI00_00125 [WIH83603.1]
GT19
  NEI00_10470 (LpxB) [WIH83418.1]
GT28
  NEI00_03100 [WIH84181.1]
  NEI00_09665 [WIH83258.1]
GT30
  NEI00_10890 [WIH83497.1]
GT35
  NEI00_01915 (GlgP) [WIH83952.1]
GT51
  NEI00_01210 [WIH83814.1]
  NEI00_08935 [WIH83124.1]
  NEI00_04615 (PbpC) [WIH84476.1]
GT117
  NEI00_07020 (fragment) [WIH82755.1]
GT119
  NEI00_03105 [WIH84182.1]
  NEI00_05865 [WIH82529.1]
GTnc
  NEI00_09860 [WIH83297.1]
  NEI00_10630 [WIH83447.1]
  NEI00_08510 [WIH83041.1]
CE7
  NEI00_08130 [WIH82967.1]
CE9
  NEI00_02465 (NagA) [WIH84058.1]
CE11
  NEI00_11100 (LpxC) [WIH83539.1]
CBM48
  NEI00_09570 [WIH83243.1]
CBM50+CBM50
  NEI00_05100 [WIH84571.1]
CBM50+CBM50+CBM50+CBM50+CBM50+CBM50+CBM50+CBM50
  NEI00_02610 [WIH84086.1]